Organism: Musa acuminata
Source: MapMan bin assignment (PLAZA 5.0)

Genes assigned to this bin (3):
- Ma02_g14480
- Ma04_g27620
- Ma04_g35060

MapMan bin: Cell cycle organisation > cell cycle control > regulation > regulatory factor (FBL17)
Identifier: 13.1.2.5
Parent bin: Cell cycle organisation > cell cycle control > regulation
